IMP biosynthesis via de novo pathway in Caballeronia cordobensis

Class: Purine metabolism. Proteins placed by automatic annotation (unreviewed entries).

Sub-pathway: IMP from 5-formamido-1-(5-phospho-D-ribosyl)imidazole-4-carboxamide
Step 1 of 1: IMP cyclohydrolase (EC 3.5.4.10); phosphoribosylaminoimidazolecarboxamide formyltransferase (EC 2.1.2.3). Genes: purH (AWB70_00166, A0A158ERR7)
  IMP + H2O = 5-formamido-1-(5-phospho-D-ribosyl)imidazole-4-carboxamide [RHEA:18445]
  (6R)-10-formyltetrahydrofolate + 5-amino-1-(5-phospho-beta-D-ribosyl)imidazole-4-carboxamide = 5-formamido-1-(5-phospho-D-ribosyl)imidazole-4-carboxamide + (6S)-5,6,7,8-tetrahydrofolate [RHEA:22192]

Sub-pathway: N(1)-(5-phospho-D-ribosyl)glycinamide from 5-phospho-alpha-D-ribose 1-diphosphate
Step 1 of 2: amidophosphoribosyltransferase (EC 2.4.2.14). Genes: purF (AWB70_04762, A0A158IGJ4)
  5-phospho-beta-D-ribosylamine + L-glutamate + diphosphate = 5-phospho-alpha-D-ribose 1-diphosphate + L-glutamine + H2O [RHEA:14905]
Step 2 of 2: phosphoribosylamine--glycine ligase (EC 6.3.4.13). Genes: purD (AWB70_00821, A0A158FER4)
  5-phospho-beta-D-ribosylamine + glycine + ATP = N(1)-(5-phospho-beta-D-ribosyl)glycinamide + ADP + phosphate + H(+) [RHEA:17453]

Sub-pathway: N(2)-formyl-N(1)-(5-phospho-D-ribosyl)glycinamide from N(1)-(5-phospho-D-ribosyl)glycinamide (10-formyl THF route)
Step 1 of 1: phosphoribosylglycinamide formyltransferase 1 (EC 2.1.2.2). Genes: purN (AWB70_06893, A0A158JJZ9)
  N(1)-(5-phospho-beta-D-ribosyl)glycinamide + (6R)-10-formyltetrahydrofolate = N(2)-formyl-N(1)-(5-phospho-beta-D-ribosyl)glycinamide + (6S)-5,6,7,8-tetrahydrofolate + H(+) [RHEA:15053]

Sub-pathway: N(2)-formyl-N(1)-(5-phospho-D-ribosyl)glycinamide from N(1)-(5-phospho-D-ribosyl)glycinamide (formate route)
Step 1 of 1: phosphoribosylglycinamide formyltransferase 2 (EC 6.3.1.21). Genes: purT (AWB70_00803, A0A158FGC2)
  N(1)-(5-phospho-beta-D-ribosyl)glycinamide + formate + ATP = N(2)-formyl-N(1)-(5-phospho-beta-D-ribosyl)glycinamide + ADP + phosphate + H(+) [RHEA:24829]

Sub-pathway: 5-amino-1-(5-phospho-D-ribosyl)imidazole from N(2)-formyl-N(1)-(5-phospho-D-ribosyl)glycinamide
Step 1 of 2: phosphoribosylformylglycinamidine synthase (EC 6.3.5.3). Genes: purL (AWB70_06792, A0A158JJS1)
  N(2)-formyl-N(1)-(5-phospho-beta-D-ribosyl)glycinamide + L-glutamine + ATP + H2O = 2-formamido-N(1)-(5-O-phospho-beta-D-ribosyl)acetamidine + L-glutamate + ADP + phosphate + H(+) [RHEA:17129]
Step 2 of 2: phosphoribosylformylglycinamidine cyclo-ligase (EC 6.3.3.1). Genes: purM (AWB70_00068, A0A158ENZ9)
  2-formamido-N(1)-(5-O-phospho-beta-D-ribosyl)acetamidine + ATP = 5-amino-1-(5-phospho-beta-D-ribosyl)imidazole + ADP + phosphate + H(+) [RHEA:23032]

Sub-pathway: 5-amino-1-(5-phospho-D-ribosyl)imidazole-4-carboxylate from 5-amino-1-(5-phospho-D-ribosyl)imidazole (N5-CAIR route)
Step 1 of 2: 5-(carboxyamino)imidazole ribonucleotide synthase (EC 6.3.4.18). Genes: purK (AWB70_00024, A0A158EN73)
  5-amino-1-(5-phospho-beta-D-ribosyl)imidazole + hydrogencarbonate + ATP = 5-carboxyamino-1-(5-phospho-D-ribosyl)imidazole + ADP + phosphate + 2 H(+) [RHEA:19317]
Step 2 of 2: 5-(carboxyamino)imidazole ribonucleotide mutase (EC 5.4.99.18). Genes: purE (AWB70_00025, A0A158ENB9)
  5-carboxyamino-1-(5-phospho-D-ribosyl)imidazole + H(+) = 5-amino-1-(5-phospho-D-ribosyl)imidazole-4-carboxylate [RHEA:13193]

Sub-pathway: 5-amino-1-(5-phospho-D-ribosyl)imidazole-4-carboxamide from 5-amino-1-(5-phospho-D-ribosyl)imidazole-4-carboxylate
Step 1 of 2: phosphoribosylaminoimidazolesuccinocarboxamide synthase (EC 6.3.2.6). Genes: purC (AWB70_00026, A0A158EN87)
  5-amino-1-(5-phospho-D-ribosyl)imidazole-4-carboxylate + L-aspartate + ATP = (2S)-2-[5-amino-1-(5-phospho-beta-D-ribosyl)imidazole-4-carboxamido]succinate + ADP + phosphate + 2 H(+) [RHEA:22628]
Step 2 of 2: adenylosuccinate lyase (EC 4.3.2.2). Genes: AWB70_06238 (A0A158JBB4)
  (2S)-2-[5-amino-1-(5-phospho-beta-D-ribosyl)imidazole-4-carboxamido]succinate = 5-amino-1-(5-phospho-beta-D-ribosyl)imidazole-4-carboxamide + fumarate [RHEA:23920]
  N(6)-(1,2-dicarboxyethyl)-AMP = fumarate + AMP [RHEA:16853]

Sub-pathway: formate from 10-formyl-5,6,7,8-tetrahydrofolate
Step 1 of 1: formyltetrahydrofolate deformylase (EC 3.5.1.10). Genes: purU (AWB70_00236, A0A158EU98), purU (AWB70_07519, A0A158JU11)
  (6R)-10-formyltetrahydrofolate + H2O = (6S)-5,6,7,8-tetrahydrofolate + formate + H(+) [RHEA:19833]
